A KEGG organism pathway
Organism: Eubacterium eligens (Prokaryotes > Bacteria > Clostridia > Lachnospira)
Projected from a reference pathway through KEGG orthologs, so not all of it need apply to this organism.

## Genes
* EUBELI_01389: single-stranded-DNA-specific exonuclease [K07462; EC 3.1.-.-]
* EUBELI_01955: single-strand DNA-binding protein [K03111]
* EUBELI_00004: DNA replication and repair protein RecF [K03629]
* EUBELI_01356: DNA repair protein RecO (recombination protein O) [K03584]
* EUBELI_02016: recombination protein RecR [K06187]
* EUBELI_01121: Ca2+-transporting ATPase [K03553]
* EUBELI_10064: recombination protein RecA [K03553]
* EUBELI_01072: DNA polymerase I [K02335; EC 2.7.7.7]
* EUBELI_00942: Holliday junction DNA helicase RuvA [K03550]
* EUBELI_00943: Holliday junction DNA helicase RuvB [K03551; EC 5.6.2.4]
* EUBELI_00959: ATP-dependent DNA helicase RecG [K03655; EC 5.6.2.4]
* EUBELI_00226: exodeoxyribonuclease V [K03581; EC 3.1.11.5]
* EUBELI_01681: DNA polymerase III subunit alpha [K02337; EC 2.7.7.7]
* EUBELI_00855: DNA polymerase III subunit alpha, the Gram-positive type [K03763; EC 2.7.7.7]
* EUBELI_00002: DNA polymerase [K02338; EC 2.7.7.7]
* EUBELI_02018: DNA polymerase [K02343; EC 2.7.7.7]
* EUBELI_01210: DNA polymerase III subunit delta [K02340; EC 2.7.7.7]
* EUBELI_00026: DNA polymerase [K02341; EC 2.7.7.7]
* EUBELI_01863: DNA polymerase [K02342; EC 2.7.7.7]
* EUBELI_00714: primosomal protein N (replication factor Y) (superfamily II helicase) [K04066; EC 5.6.2.4]

This pathway is Homologous recombination - Eubacterium eligens.
KEGG pathway eel03440
Class: Genetic Information Processing > Replication and repair

Homologous recombination (HR) is essential for the accurate repair of DNA double-strand breaks (DSBs), potentially lethal lesions. HR takes place in the late S-G2 phase of the cell cycle and involves the generation of a single-stranded region of DNA, followed by strand invasion, formation of a Holliday junction, DNA synthesis using the intact strand as a template, branch migration and resolution. It is investigated that RecA/Rad51 family proteins play a central role. The breast cancer susceptibility protein Brca2 and the RecQ helicase BLM (Bloom syndrome mutated) are tumor suppressors that maintain genome integrity, at least in part, through HR.
